D-glycero-D-manno-heptose 7-phosphate biosynthesis in Desulfoluna spongiiphila

Class: Carbohydrate biosynthesis. Proteins placed by automatic annotation (unreviewed entries).

Sub-pathway: D-glycero-alpha-D-manno-heptose 7-phosphate and D-glycero-beta-D-manno-heptose 7-phosphate from sedoheptulose 7-phosphate
Step 1 of 1: D-sedoheptulose-7-phosphate isomerase (EC 5.3.1.28). Genes: gmhA (SAMN05216233_103134, A0A1G5CPT2)
  2 D-sedoheptulose 7-phosphate = D-glycero-alpha-D-manno-heptose 7-phosphate + D-glycero-beta-D-manno-heptose 7-phosphate [RHEA:27489]
